Organism: Acidocella aminolytica 101 = DSM 11237. Proteins placed by automatic annotation (unreviewed entries).

Member: acyl phosphate:glycerol-3-phosphate acyltransferase (EC 2.3.1.275). Genes: plsY (Aam_021_040, A0A0D6PCQ9)
  an acyl phosphate + sn-glycerol 3-phosphate = a 1-acyl-sn-glycero-3-phosphate + phosphate [RHEA:34075]
Member: phosphate acyltransferase (EC 2.3.1.274). Genes: plsX (Aam_005_051, A0A0D6PAH3)
  a fatty acyl-[ACP] + phosphate = an acyl phosphate + holo-[ACP] [RHEA:42292]

Pathway: phospholipid metabolism (lipid metabolism) in Acidocella aminolytica 101 = DSM 11237.
